L-phenylalanine degradation in Sphingomonas turrisvirgatae

Class: Amino-acid degradation. Proteins placed by automatic annotation (unreviewed entries).

Sub-pathway: acetoacetate and fumarate from L-phenylalanine
Step 1 of 6: phenylalanine 4-monooxygenase (EC 1.14.16.1). Genes: BFL28_01195 (A0A1E3LYG5)
  (6R)-L-erythro-5,6,7,8-tetrahydrobiopterin + L-phenylalanine + O2 = (4aS,6R)-4a-hydroxy-L-erythro-5,6,7,8-tetrahydrobiopterin + L-tyrosine [RHEA:20273]
